Edwardsiella tarda 1594

Carbohydrate-active enzymes of this genome, by CAZy family (locus or protein name [GenBank protein]).
Taxonomy ID: 636
Lineage: cellular organisms; Bacteria; Pseudomonadati; Pseudomonadota; Gammaproteobacteria; Enterobacterales; Hafniaceae; Edwardsiella
Glycoside Hydrolases (GH) in 32 proteins; GlycosylTransferases (GT) in 37 proteins; Polysaccharide Lyases (PL) in 2 proteins; Carbohydrate Esterases (CE) in 3 proteins; Carbohydrate-Binding Modules (CBM) in 7 proteins

GH1
  AB4X16_02350 [XDP58019.1]
GH2
  AB4X16_07345 [XDP58925.1]
GH3
  AB4X16_05160 (BglX) [XDP58511.1]
  AB4X16_09240 (NagZ) [XDP56179.1]
GH4
  AB4X16_02180 [XDP57987.1]
  AB4X16_07090 [XDP58877.1]
  AB4X16_07435 [XDP58941.1]
GH8
  AB4X16_00500 (BcsZ) [XDP57674.1]
GH13
  AB4X16_08015 [XDP59044.1]
GH20
  AB4X16_04175 [XDP59170.1]
GH23
  AB4X16_13025 (MltF) [XDP56850.1]
  AB4X16_09370 [XDP56203.1]
  AB4X16_14135 (SltY) [XDP59269.1]
  AB4X16_15660 (MltC) [XDP57322.1]
  AB4X16_03935 [XDP58292.1]
GH23+CBM50+CBM50
  AB4X16_03080 (MltD) [XDP58147.1]
GH24
  AB4X16_05675 [XDP58611.1]
  AB4X16_08920 [XDP56118.1]
GH73
  AB4X16_10870 (FlgJ) [XDP56472.1]
GH77
  AB4X16_00860 (MalQ) [XDP57743.1]
GH102
  AB4X16_13295 (MltA) [XDP56904.1]
GH103
  AB4X16_04690 (MltB) [XDP58423.1]
GH105
  AB4X16_04590 [XDP58404.1]
GH108
  AB4X16_12755 [XDP56803.1]
  AB4X16_12565 [XDP56768.1]
  AB4X16_07855 [XDP59018.1]
GH154
  AB4X16_04605 [XDP58407.1]
GH186
  AB4X16_11240 [XDP56537.1]
GHnc
  AB4X16_06510 (MltG) [XDP58774.1]
GT2
  AB4X16_07365 [XDP58929.1]
  AB4X16_16640 [XDP57491.1]
  AB4X16_07330 [XDP58922.1]
  AB4X16_11045 [XDP56500.1]
  AB4X16_11065 [XDP59234.1]
  AB4X16_11050 [XDP56501.1]
  AB4X16_10650 (ArnC) [XDP56432.1]
  AB4X16_11235 (MdoH) [XDP56536.1]
  AB4X16_00490 (BcsA) [XDP57672.1]
  AB4X16_16595 [XDP57482.1]
GT4
  AB4X16_16630 [XDP57489.1]
  AB4X16_16610 [XDP57485.1]
  AB4X16_16605 [XDP57484.1]
  AB4X16_11075 [XDP56505.1]
  AB4X16_11055 [XDP56502.1]
  AB4X16_16625 [XDP57488.1]
GT5
  AB4X16_00835 (GlgA) [XDP57738.1]
GT9
  AB4X16_16590 (RfaC) [XDP57481.1]
  AB4X16_16620 (RfaQ) [XDP57487.1]
  AB4X16_16585 (RfaF) [XDP57480.1]
GT19
  AB4X16_13135 (LpxB) [XDP56872.1]
GT26
  AB4X16_16425 (WecG) [XDP57448.1]
GT28
  AB4X16_13680 (MurG) [XDP56972.1]
GT30
  AB4X16_16635 (WaaA) [XDP57490.1]
GT35
  AB4X16_00865 (MalP) [XDP57744.1]
  AB4X16_00830 (GlgP) [XDP59141.1]
  AB4X16_03750 [XDP58260.1]
GT51
  AB4X16_13400 (MrcB) [XDP56920.1]
  AB4X16_14190 (MtgA) [XDP57059.1]
  AB4X16_01010 (MrcA) [XDP57771.1]
GT56
  AB4X16_16435 [XDP57450.1]
GT83
  AB4X16_10635 (ArnT) [XDP56429.1]
GT119
  AB4X16_13685 (FtsW) [XDP59261.1]
  AB4X16_03985 (MrdB) [XDP58301.1]
GT120
  AB4X16_16430 (WzyE) [XDP57449.1]
GT121
  AB4X16_16600 [XDP57483.1]
GT129
  AB4X16_11060 (fragment) [XDP56503.1]
PL8
  AB4X16_02620 [XDP58070.1]
  AB4X16_02615 [XDP58069.1]
CE9
  AB4X16_04145 (NagA) [XDP58325.1]
  AB4X16_04585 (NagA) [XDP59173.1]
CE11
  AB4X16_13650 (LpxC) [XDP56968.1]
CBM34+GH13
  AB4X16_12170 (MalZ) [XDP56701.1]
CBM48+GH13
  AB4X16_00845 (GlgX) [XDP57740.1]
  AB4X16_00850 (GlgB) [XDP57741.1]
CBM50
  AB4X16_02820 (NlpD) [XDP58107.1]
  AB4X16_15290 (AmiB) [XDP59284.1]
  AB4X16_10060 (MepM) [XDP56328.1]